Organism: Fusarium vanettenii 77-13-4. Proteins placed by automatic annotation (unreviewed entries).

Sub-pathway: glutathione from L-cysteine and L-glutamate
Step 1 of 2: glutamate--cysteine ligase (EC 6.3.2.2). Genes: NECHADRAFT_80283 (C7YR65)
  L-cysteine + L-glutamate + ATP = gamma-L-glutamyl-L-cysteine + ADP + phosphate + H(+) [RHEA:13285]
Step 2 of 2: glutathione synthase (EC 6.3.2.3). Genes: NECHADRAFT_68613 (C7YNI9)
  gamma-L-glutamyl-L-cysteine + glycine + ATP = glutathione + ADP + phosphate + H(+) [RHEA:13557]

Not placed at a step:
Other members. Genes: NECHADRAFT_40997 (C7YR96)

Pathway: glutathione biosynthesis (sulfur metabolism) in Fusarium vanettenii 77-13-4.
